One subsystem of EMBL GEMs Chlamydophila caviae GPIC, a genome-scale metabolic model of Chlamydophila caviae GPIC: 55 reactions and 31 genes.
The model file names no subsystems; reactions are grouped by the subsystem or pathway that their identifiers have in BiGG, VMH, KEGG or MetaCyc, so a group may be only a fragment of its pathway.

reaction | equation | compartment | EC | gene rule | PMID
3,4-Dihydroxy-2-butanone-4-phosphate synthase | D-Ribulose 5-phosphate → 3,4-dihydroxy-2-butanone 4-phosphate + Formate + H+ | cytosol | 4.1.99.12 | WP_011006849.1 | -
Riboflavin synthase | 4-(1-D-Ribitylamino)-5-aminouracil + 3,4-dihydroxy-2-butanone 4-phosphate → 6,7-Dimethyl-8-(1-D-ribityl)lumazine + 2 H2O + Phosphate | cytosol | 2.5.1.78 | WP_011006182.1 or WP_011006848.1 | -
Riboflavin synthase | 2 6,7-Dimethyl-8-(1-D-ribityl)lumazine → 4-(1-D-Ribitylamino)-5-aminouracil + Riboflavin | cytosol | 2.5.1.9 | WP_011006848.1 | -
Riboflavin kinase | ATP + Riboflavin → ADP + FMN + H+ | cytosol | 2.7.1.26 | WP_011006424.1 | -
FMN adenylyltransferase | ATP + FMN + H+ → FAD + Diphosphate | cytosol | 2.7.7.2 | WP_011006424.1 | -
Dihydrofolate synthase | ATP + Dihydropteroate + L-Glutamate → ADP + 7,8-Dihydrofolate + H+ + Phosphate | cytosol | 6.3.2.17 | WP_011006951.1 | -
Dihydrofolate reductase | 7,8-Dihydrofolate + H+ + NADPH ⇌ NADP+ + 5,6,7,8-Tetrahydrofolate | cytosol | 1.5.1.3 | WP_011006950.1 | -
1-hydroxy-2-methyl-2-(E)-butenyl 4-diphosphate reductase (dmpp) | H+ + 1-hydroxy-2-methyl-2-(E)-butenyl 4-diphosphate + NADH → Dimethylallyl diphosphate + H2O + NAD+ | cytosol | 1.17.1.2 | WP_011006428.1 or WP_011006699.1 | -
Dimethylallyltranstransferase | Dimethylallyl diphosphate + Isopentenyl diphosphate → Geranyl diphosphate + Diphosphate | cytosol | 2.5.1.1 | WP_011006961.1 | -
Geranyltranstransferase | Geranyl diphosphate + Isopentenyl diphosphate → Farnesyl diphosphate + Diphosphate | cytosol | 2.5.1.10 | WP_011006961.1 | -
Octaprenyl pyrophosphate synthase | Farnesyl diphosphate + 5 Isopentenyl diphosphate → All-trans-Octaprenyl diphosphate + 5 Diphosphate | cytosol | 2.5.1.90 | - | -
1,4-dihydroxy-2-naphthoate octaprenyltransferase | 1,4-Dihydroxy-2-naphthoate + H+ + All-trans-Octaprenyl diphosphate → 2-Demethylmenaquinol 8 + CO2 + Diphosphate | cytosol | 2.5.1.74 | - | -
S-adenosylmethione:2-demthylmenaquinole methyltransferase (menaquinone 8) | 2-Demethylmenaquinol 8 + S-Adenosyl-L-methionine → S-Adenosyl-L-homocysteine + H+ + Menaquinol 8 | cytosol | 2.1.1.163 | WP_011006197.1 | -
Undecaprenyl diphosphate synthase | Farnesyl diphosphate + 8 Isopentenyl diphosphate → 8 Diphosphate + Undecaprenyl diphosphate | cytosol | 2.5.1, 2.5.1.31, 2.5.1. | WP_011006148.1 | -
1-deoxy-D-xylulose 5-phosphate synthase | Glyceraldehyde 3-phosphate + H+ + Pyruvate → CO2 + 1-deoxy-D-xylulose 5-phosphate | cytosol | 2.2.1.7 | WP_011006271.1 | -
1-deoxy-D-xylulose reductoisomerase | 1-deoxy-D-xylulose 5-phosphate + H+ + NADPH → 2-C-methyl-D-erythritol 4-phosphate + NADP+ | cytosol | 1.1.1.267 | WP_011006403.1 | -
2-C-methyl-D-erythritol 4-phosphate cytidylyltransferase | 2-C-methyl-D-erythritol 4-phosphate + CTP + H+ → 4-(cytidine 5'-diphospho)-2-C-methyl-D-erythritol + Diphosphate | cytosol | 2.7.7.60 | - | -
4-(cytidine 5'-diphospho)-2-C-methyl-D-erythritol kinase | 4-(cytidine 5'-diphospho)-2-C-methyl-D-erythritol + ATP → 2-phospho-4-(cytidine 5'-diphospho)-2-C-methyl-D-erythritol + ADP + H+ | cytosol | 2.7.1.148 | WP_011006770.1 | -
2-C-methyl-D-erythritol 2,4-cyclodiphosphate synthase | 2-phospho-4-(cytidine 5'-diphospho)-2-C-methyl-D-erythritol → 2-C-methyl-D-erythritol 2,4-cyclodiphosphate + CMP | cytosol | 4.6.1.12 | WP_011006165.1 | -
Pyridoxine 5'-phosphate synthase | 1-deoxy-D-xylulose 5-phosphate + NAD+ + O-Phospho-4-hydroxy-L-threonine → CO2 + H+ + 2 H2O + NADH + Pyridoxine 5'-phosphate + Phosphate | cytosol | - | - | -
Pyridoxine 5'-phosphate oxidase | O2 + Pyridoxine 5'-phosphate → Hydrogen peroxide + Pyridoxal 5'-phosphate | cytosol | 1.4.3.5 | - | -
Erythrose 4-phosphate dehydrogenase | D-Erythrose 4-phosphate + H2O + NAD+ ⇌ 4-Phospho-D-erythronate + 2 H+ + NADH | cytosol | 1.2.1.72 | WP_011006089.1 | -
Erythronate 4-phosphate (4per) dehydrogenase | 4-Phospho-D-erythronate + NAD+ ⇌ H+ + NADH + 2-Oxo-3-hydroxy-4-phosphobutanoate | cytosol | 1.1.1.290 | - | -
O-Phospho-4-hydroxy-L-threonine:2-oxoglutarate aminotransferase | L-Glutamate + 2-Oxo-3-hydroxy-4-phosphobutanoate ⇌ 2-Oxoglutarate + O-Phospho-4-hydroxy-L-threonine | cytosol | 2.6.1.52 | - | -
FAD reductase | FAD + H+ + NADH → FADH2 + NAD+ | cytosol | 1.5.1.45 | WP_011006174.1 | -
Glutathione oxidoreductase | Oxidized glutathione + H+ + NADPH ⇌ 2 Reduced glutathione + NADP+ | cytosol | 1.8.1.7 | - | -
GTP cyclohydrolase I | GTP + H2O → 2-Amino-4-hydroxy-6-(erythro-1,2,3-trihydroxypropyl)dihydropteridine triphosphate + Formate + H+ | cytosol | 3.5.4.16 | - | -
Dihydroneopterin triphosphate pyrophosphatase | 2-Amino-4-hydroxy-6-(erythro-1,2,3-trihydroxypropyl)dihydropteridine triphosphate + H2O → Dihydroneopterin monophosphate + H+ + Diphosphate | cytosol | 3.6.1.67 | WP_011006853.1 | -
Dihydroneopterin monophosphate dephosphorylase | Dihydroneopterin monophosphate + H2O → Dihydroneopterin + Phosphate | cytosol | 3.6.1.- | WP_011006853.1 | -
GTP cyclohydrolase II (25drapp) | GTP + 3 H2O → 2,5-Diamino-6-(ribosylamino)-4-(3H)-pyrimidinone 5'-phosphate + Formate + 2 H+ + Diphosphate | cytosol | 3.5.4.25 | WP_011006849.1 | -
Diaminohydroxyphosphoribosylaminopryrimidine deaminase (25drapp) | 2,5-Diamino-6-(ribosylamino)-4-(3H)-pyrimidinone 5'-phosphate + H+ + H2O → 5-Amino-6-(5'-phosphoribosylamino)uracil + Ammonium | cytosol | 3.5.4.26 | WP_011006850.1 | -
5-amino-6-(5-phosphoribosylamino)uracil reductase | 5-Amino-6-(5'-phosphoribosylamino)uracil + H+ + NADPH → 5-Amino-6-(5'-phosphoribitylamino)uracil + NADP+ | cytosol | 1.1.1.193 | WP_011006850.1 | -
Pyrimidine phosphatase | 5-Amino-6-(5'-phosphoribitylamino)uracil + H2O → 4-(1-D-Ribitylamino)-5-aminouracil + Phosphate | cytosol | 3.1.3.- | - | -
Hydroxyethylthiazole kinase | 4-Methyl-5-(2-hydroxyethyl)-thiazole + ATP → 4-Methyl-5-(2-phosphoethyl)-thiazole + ADP + H+ | cytosol | 2.7.1.50 | WP_011006174.1 | -
Thiamine-phosphate diphosphorylase | 2-Methyl-4-amino-5-hydroxymethylpyrimidine diphosphate + 4-Methyl-5-(2-phosphoethyl)-thiazole + H+ → Diphosphate + Thiamin monophosphate | cytosol | 2.5.1.3 | WP_011006173.1 | -
Thiamine-phosphate kinase | ATP + Thiamin monophosphate → ADP + Thiamine diphosphate | cytosol | 2.7.4.16 | - | -
Acidphosphatase | 2 H2O + Thiamine diphosphate → H+ + 2 Phosphate + Thiamin | cytosol | 3.1.3.2 | - | -
Hydroxymethylpyrimidine kinase (ATP) | 4-Amino-5-hydroxymethyl-2-methylpyrimidine + ATP → 4-Amino-2-methyl-5-phosphomethylpyrimidine + ADP + H+ | cytosol | 2.7.1.49 | WP_011006173.1 | -
Phosphomethylpyrimidine kinase | 4-Amino-2-methyl-5-phosphomethylpyrimidine + ATP → 2-Methyl-4-amino-5-hydroxymethylpyrimidine diphosphate + ADP | cytosol | 2.7.4.7 | WP_011006173.1 | -
1-hydroxy-2-methyl-2-(E)-butenyl 4-diphosphate reductase (ipdp) | H+ + 1-hydroxy-2-methyl-2-(E)-butenyl 4-diphosphate + NADH → H2O + Isopentenyl diphosphate + NAD+ | cytosol | 1.17.1.2 | WP_011006428.1 or WP_011006699.1 | -
NAD diphosphatase | H2O + NAD+ → AMP + 2 H+ + NMN | cytosol | 3.6.1.9 | WP_011006574.1 | -
Nicotinamide-nucleotide adenylyltransferase | ATP + H+ + NMN → NAD+ + Diphosphate | cytosol | 2.7.7.18 | - | -
Ribosylnicotinamide kinase | ATP + N Ribosylnicotinamide C11H15N2O5 → ADP + H+ + NMN | cytosol | 2.7.1.22 | - | -
5'-deoxyadenosine nuclosidase | 5'-Deoxyadenosine + H2O → 5'-deoxyribose + Adenine | cytosol | - | - | -
Coproporphyrinogen oxidase (O2 required) | Coproporphyrinogen III + 2 H+ + O2 → 2 CO2 + 2 H2O + Protoporphyrinogen IX | cytosol | 1.3.3.3 | WP_011006380.1 | -
Protoporphyrinogen oxidase (aerobic) | 1.5 O2 + Protoporphyrinogen IX → 3 H2O + Protoporphyrin | cytosol | 1.3.3.4 | WP_011006616.1 | -
Ferrochelatase | Fe2+ + Protoporphyrin → 2 H+ + Protoheme | cytosol | 4.99.1.1 | WP_011006110.1 | -
Oxygen Independent coproporphyrinogen-III oxidase | 2 S-Adenosyl-L-methionine + Coproporphyrinogen III → 2 CO2 + 2 5'-Deoxyadenosine + 2 L-Methionine + Protoporphyrinogen IX | cytosol | 1.3.99.22 | WP_011006834.1 | -
Glutamate-1-semialdehyde aminotransferase | L-Glutamate 1-semialdehyde ⇌ 5-Amino-4-oxopentanoate | cytosol | 5.4.3.8 | WP_011006586.1 | -
Porphobilinogen synthase | 2 5-Amino-4-oxopentanoate → H+ + 2 H2O + Porphobilinogen | cytosol | 4.2.1.24 | WP_011005975.1 | -
Hydroxymethylbilane synthase | H2O + 4 Porphobilinogen → Hydroxymethylbilane + 4 Ammonium | cytosol | 4.3.1.8 | WP_011006305.1 | -
Uroporphyrinogen-III synthase | Hydroxymethylbilane → H2O + Uroporphyrinogen III | cytosol | 4.2.1.75 | - | -
Uroporphyrinogen decarboxylase (uroporphyrinogen III) | 4 H+ + Uroporphyrinogen III → 4 CO2 + Coproporphyrinogen III | cytosol | 4.1.1.37 | WP_011006833.1 | -
Glutamyl-tRNA reductase | L-Glutamyl-tRNA(Glu) + H+ + NADPH → L-Glutamate 1-semialdehyde + NADP+ + TRNA (Glu) | cytosol | 1.2.1.70 | WP_011006001.1 | -
Glutamyl-tRNA synthetase | ATP + L-Glutamate + TRNA (Glu) → AMP + L-Glutamyl-tRNA(Glu) + Diphosphate | cytosol | 6.1.1.24 | WP_011006154.1 | -

Subsystem: Cofactor and Prosthetic Group Biosynthesis